Gut microbiome atlas model msp_0456: Riboflavin metabolism
Organism: unclassified Gemmiger (metagenomic species pangenome msp_0456)
6 reactions.
The model file names no subsystems; reactions are grouped by the subsystem or pathway that their identifiers have in BiGG, VMH, KEGG or MetaCyc, so a group may be only a fragment of its pathway.

- H2O + H+ + 2,5-Diamino-6-(5'-phosphoribosylamino)-4-pyrimidineone → NH3 + 5-Amino-6--5-phosphoribosylaminouracil in the cytosol. 2,5-Diamino-6-hydroxy-4-(5-phosphoribosylamino)-pyrimidine (EC 3.5.4.26), no gene assigned.
- NADPH + H+ + 5-Amino-6--5-phosphoribosylaminouracil → NADP + 5-Amino-6--5-phosphoribitylaminouracil in the cytosol. 5-amino-6-(5-phosphoribitylamino)uracil:NADP+ 1'-oxidoreductase (EC 1.1.1.193), no gene assigned.
- H2O + 5-Amino-6--5-phosphoribitylaminouracil → Phosphate + H+ + 4--1-D-Ribitylamino-5-aminouracil in the cytosol. pyrimidine phosphatase (EC 3.1.3.-), no gene assigned.
- ATP + FMN → PPi + FAD in the cytosol. ATP:FMN adenylyltransferase (EC 2.7.7.2), no gene assigned.
- H2O + FMN → Phosphate + H+ + Riboflavin in the cytosol. Riboflavin-5-phosphate phosphohydrolase (acid optimum) (EC 3.1.3.2), no gene assigned.
- ATP + Riboflavin → ADP + FMN in the cytosol. ATP:riboflavin 5'-phosphotransferase (EC 2.7.1.26), no gene assigned.